Glycine and Serine Metabolism in Streptomyces prasinopilosus NRRL B 2711
Subsystem of EMBL GEMs Streptomyces prasinopilosus NRRL B 2711, a genome-scale metabolic model of Streptomyces prasinopilosus NRRL B 2711. It holds 10 reactions and 15 genes.
The model file names no subsystems; reactions are grouped by the subsystem or pathway that their identifiers have in BiGG, VMH, KEGG or MetaCyc, so a group may be only a fragment of its pathway.

reaction | equation | compartment | EC | gene rule | PMID
D-serine dehydrogenase | NADP+ + D-Serine <=> 2-Aminomalonate semialdehyde + H+ + NADPH | cytosol | - | WP_055694191.1 | -
L-serine dehydrogenase | NADP+ + L-Serine <=> 2-Aminomalonate semialdehyde + H+ + NADPH | cytosol | 1.1.1.276 | WP_055694191.1 | -
Glycerate kinase | ATP + (R)-Glycerate => D-Glycerate 2-phosphate + ADP + H+ | cytosol | 2.7.1.31 | WP_079104812.1 | -
Phosphoglycerate dehydrogenase | 3-Phospho-D-glycerate + NAD+ => 3-Phosphohydroxypyruvate + H+ + NADH | cytosol | 1.1.1.95 | WP_055571562.1 or WP_055694755.1 | -
Phosphoserine transaminase | 3-Phosphohydroxypyruvate + L-Glutamate => 2-Oxoglutarate + O-Phospho-L-serine | cytosol | 2.6.1.52 | WP_055695488.1 | -
Phosphoserine phosphatase (L-serine) | H2O + O-Phospho-L-serine => Phosphate + L-Serine | cytosol | 3.1.3.3 | WP_055693862.1 or WP_099048936.1 | -
Glycine hydroxymethyltransferase, reversible | L-Serine + 5,6,7,8-Tetrahydrofolate <=> Glycine + H2O + 5,10-Methylenetetrahydrofolate | cytosol | 2.1.2.1 | WP_055693170.1 or WP_055695639.1 or WP_055696074.1 | -
Glycine C-acetyltransferase | Acetyl-CoA + Glycine <=> L-2-Amino-3-oxobutanoate + CoA | cytosol | 2.3.1.37 | WP_055570777.1 | -
L-serine deaminase | L-Serine => Ammonium + Pyruvate | cytosol | 4.3.1.19 | WP_055571204.1 or WP_055695171.1 or WP_055695423.1 | -
L-threonine dehydrogenase | NAD+ + L-Threonine => L-2-Amino-3-oxobutanoate + H+ + NADH | cytosol | 1.1.1.103 | WP_055695604.1 | -

Genes: WP_055694191.1, WP_055693170.1, WP_055695639.1, WP_055696074.1, WP_055570777.1, WP_079104812.1, WP_055571562.1, WP_055694755.1, WP_055695488.1, WP_055693862.1, WP_099048936.1, WP_055571204.1, WP_055695171.1, WP_055695423.1, WP_055695604.1